Methionine and cysteine metabolism in Bacteroides fragilis str 3397 T10
Subsystem of AGORA2 Bacteroides fragilis str 3397 T10, a genome-scale metabolic model of Bacteroides fragilis str 3397 T10, version 2.01. It holds 15 reactions and 36 genes.

1. Adenosylhomocysteinase (AHC), EC 3.3.1.1
   S-Adenosyl-L-homocysteine + Water ⇌ Adenosine + L-homocysteine  (cytosol)
   Genes: Bacteroides_fragilis_str_3397_T10.RAST.CDS.1175 or Bacteroides_fragilis_str_3397_T10.RAST.CDS.529
   MetaNetX MNXR578

2. O-Acetyl-L-homoserine acetate-lyase (AHSERL3), EC 2.5.1.49
   O-Acetyl-L-homoserine + Reduced thioredoxin + thiosulfate(2-) ⇌ Acetate + proton + L-homocysteine + Sulfite + Oxidized thioredoxin  (cytosol)
   Genes: Bacteroides_fragilis_str_3397_T10.RAST.CDS.4802 or Bacteroides_fragilis_str_3397_T10.RAST.CDS.2764 or Bacteroides_fragilis_str_3397_T10.RAST.CDS.2899 or Bacteroides_fragilis_str_3397_T10.RAST.CDS.7016 or Bacteroides_fragilis_str_3397_T10.RAST.CDS.5171
   MetaNetX MNXR93985

3. cysteine synthase (Thiosulfate) (CYSS3r), EC 2.5.1.47
   O-Acetyl-L-serine + Reduced thioredoxin + thiosulfate(2-) ⇌ Acetate + L-cysteine + proton + Sulfite + Oxidized thioredoxin  (cytosol)
   Genes: Bacteroides_fragilis_str_3397_T10.RAST.CDS.2094 or Bacteroides_fragilis_str_3397_T10.RAST.CDS.6912 or Bacteroides_fragilis_str_3397_T10.RAST.CDS.2508 or Bacteroides_fragilis_str_3397_T10.RAST.CDS.781
   MetaNetX MNXR82091

4. Cysteine Desulfhydrase (CYSDS), EC 4.4.1.1
   L-cysteine + Water → Hydrogen sulfide + Ammonium + Pyruvate  (cytosol)
   Genes: Bacteroides_fragilis_str_3397_T10.RAST.CDS.7201 or Bacteroides_fragilis_str_3397_T10.RAST.CDS.1824 or Bacteroides_fragilis_str_3397_T10.RAST.CDS.5745 or Bacteroides_fragilis_str_3397_T10.RAST.CDS.4801 or Bacteroides_fragilis_str_3397_T10.RAST.CDS.5764
   MetaNetX MNXR82085

5. O-acetylhomoserine (thiol)-lyase (AHSERL2), EC 2.5.1.49
   O-Acetyl-L-homoserine + Hydrogen sulfide → Acetate + proton + L-homocysteine  (cytosol)
   Genes: Bacteroides_fragilis_str_3397_T10.RAST.CDS.7016 or Bacteroides_fragilis_str_3397_T10.RAST.CDS.5171 or Bacteroides_fragilis_str_3397_T10.RAST.CDS.4802 or Bacteroides_fragilis_str_3397_T10.RAST.CDS.2764 or Bacteroides_fragilis_str_3397_T10.RAST.CDS.2899
   MetaNetX MNXR30666

6. 5-MethyltetrahydrofolateL-homocysteine S-methyltransferase (METSr), EC 2.1.1.13
   5-Methyltetrahydrofolate + L-homocysteine ⇌ proton + L-methionine + 5,6,7,8-Tetrahydrofolate  (cytosol)
   Genes: (Bacteroides_fragilis_str_3397_T10.RAST.CDS.6616 or Bacteroides_fragilis_str_3397_T10.RAST.CDS.2379 or Bacteroides_fragilis_str_3397_T10.RAST.CDS.6696 or Bacteroides_fragilis_str_3397_T10.RAST.CDS.2747) or (Bacteroides_fragilis_str_3397_T10.RAST.CDS.6549 or Bacteroides_fragilis_str_3397_T10.RAST.CDS.687 or Bacteroides_fragilis_str_3397_T10.RAST.CDS.4631 or Bacteroides_fragilis_str_3397_T10.RAST.CDS.1533)
   MetaNetX MNXR3495

7. Methionine Adenosyltransferase (METAT), EC 2.5.1.6
   ATP + Water + L-methionine → S-Adenosyl-L-methionine + hydrogenphosphate + Diphosphate  (cytosol)
   Genes: Bacteroides_fragilis_str_3397_T10.RAST.CDS.3881 or Bacteroides_fragilis_str_3397_T10.RAST.CDS.1324
   Rhea 21083; KEGG R00177; MetaNetX MNXR101407

8. L-methionine-S-oxide reductase, reversible (METSOXR1r), EC 1.8.4.13, 1.8.4.14
   L-Methionine Sulfoxide + Reduced thioredoxin ⇌ Water + L-methionine + Oxidized thioredoxin  (cytosol)
   Genes: Bacteroides_fragilis_str_3397_T10.RAST.CDS.1251 or Bacteroides_fragilis_str_3397_T10.RAST.CDS.7045
   MetaNetX MNXR83306

9. cysteine synthase (CYSS), EC 2.5.1.47
   O-Acetyl-L-serine + Hydrogen sulfide → Acetate + L-cysteine + proton  (cytosol)
   Genes: Bacteroides_fragilis_str_3397_T10.RAST.CDS.6912 or Bacteroides_fragilis_str_3397_T10.RAST.CDS.2508 or Bacteroides_fragilis_str_3397_T10.RAST.CDS.2094 or Bacteroides_fragilis_str_3397_T10.RAST.CDS.781
   MetaNetX MNXR30965

10. O-succinylhomoserine lyase (H2S), irreversible (SHSL2), EC 4.2.99.9
   Hydrogen sulfide + O-Succinyl-L-homoserine → proton + L-homocysteine + Succinate  (cytosol)
   Genes: Bacteroides_fragilis_str_3397_T10.RAST.CDS.7016 or Bacteroides_fragilis_str_3397_T10.RAST.CDS.5171 or Bacteroides_fragilis_str_3397_T10.RAST.CDS.2764 or Bacteroides_fragilis_str_3397_T10.RAST.CDS.4802 or Bacteroides_fragilis_str_3397_T10.RAST.CDS.2899
   MetaNetX MNXR32404

11. S-adenosylhomocysteine nucleosidase reversible (AHCYSNS_r), EC 3.2.2.9
   S-Adenosyl-L-homocysteine + Water ⇌ Adenine + S-Ribosyl-L-homocysteine  (cytosol)
   Genes: Bacteroides_fragilis_str_3397_T10.RAST.CDS.7092 and Bacteroides_fragilis_str_3397_T10.RAST.CDS.7092
   MetaNetX MNXR579

12. cystathionine b-lyase (CYSTL), EC 4.4.1.8
   L-cystathionine + Water → L-homocysteine + Ammonium + Pyruvate  (cytosol)
   Genes: Bacteroides_fragilis_str_3397_T10.RAST.CDS.7201 or Bacteroides_fragilis_str_3397_T10.RAST.CDS.1824 or Bacteroides_fragilis_str_3397_T10.RAST.CDS.5745 or Bacteroides_fragilis_str_3397_T10.RAST.CDS.4801 or Bacteroides_fragilis_str_3397_T10.RAST.CDS.5764
   MetaNetX MNXR93712

13. homoserine O-succinyltransferase (HSST), EC 2.3.1.46
   L-homoserine + Succinyl-CoA → Coenzyme A + O-Succinyl-L-homoserine  (cytosol)
   Genes: Bacteroides_fragilis_str_3397_T10.RAST.CDS.811 or Bacteroides_fragilis_str_3397_T10.RAST.CDS.4439
   MetaNetX MNXR3051

14. Serine acetyltransferase (EC 2.3.1.30) (SERATi)
   Acetyl-CoA + L-serine → O-Acetyl-L-serine + Coenzyme A  (cytosol)
   Genes: Bacteroides_fragilis_str_3397_T10.RAST.CDS.1530 or Bacteroides_fragilis_str_3397_T10.RAST.CDS.3908 or Bacteroides_fragilis_str_3397_T10.RAST.CDS.1889
   MetaNetX MNXR4808

15. L-Serine Ammonia-Lyase Ec:4.3.1.17 (r0060)
   L-serine → Ammonium + Pyruvate  (cytosol)
   Genes: (Bacteroides_fragilis_str_3397_T10.RAST.CDS.2120 or Bacteroides_fragilis_str_3397_T10.RAST.CDS.5066) and (Bacteroides_fragilis_str_3397_T10.RAST.CDS.5066 or Bacteroides_fragilis_str_3397_T10.RAST.CDS.2120)
   MetaNetX MNXR84190

Genes: Bacteroides_fragilis_str_3397_T10.RAST.CDS.1175, Bacteroides_fragilis_str_3397_T10.RAST.CDS.529, Bacteroides_fragilis_str_3397_T10.RAST.CDS.7092, Bacteroides_fragilis_str_3397_T10.RAST.CDS.7016, Bacteroides_fragilis_str_3397_T10.RAST.CDS.5171, Bacteroides_fragilis_str_3397_T10.RAST.CDS.4802, Bacteroides_fragilis_str_3397_T10.RAST.CDS.2764, Bacteroides_fragilis_str_3397_T10.RAST.CDS.2899, Bacteroides_fragilis_str_3397_T10.RAST.CDS.7201, Bacteroides_fragilis_str_3397_T10.RAST.CDS.1824, Bacteroides_fragilis_str_3397_T10.RAST.CDS.5745, Bacteroides_fragilis_str_3397_T10.RAST.CDS.4801, Bacteroides_fragilis_str_3397_T10.RAST.CDS.5764, Bacteroides_fragilis_str_3397_T10.RAST.CDS.6912, Bacteroides_fragilis_str_3397_T10.RAST.CDS.2508, Bacteroides_fragilis_str_3397_T10.RAST.CDS.2094, Bacteroides_fragilis_str_3397_T10.RAST.CDS.781, Bacteroides_fragilis_str_3397_T10.RAST.CDS.811, Bacteroides_fragilis_str_3397_T10.RAST.CDS.4439, Bacteroides_fragilis_str_3397_T10.RAST.CDS.3881, Bacteroides_fragilis_str_3397_T10.RAST.CDS.1324, Bacteroides_fragilis_str_3397_T10.RAST.CDS.1251, Bacteroides_fragilis_str_3397_T10.RAST.CDS.7045, Bacteroides_fragilis_str_3397_T10.RAST.CDS.6616, Bacteroides_fragilis_str_3397_T10.RAST.CDS.2379, Bacteroides_fragilis_str_3397_T10.RAST.CDS.6696, Bacteroides_fragilis_str_3397_T10.RAST.CDS.2747, Bacteroides_fragilis_str_3397_T10.RAST.CDS.6549, Bacteroides_fragilis_str_3397_T10.RAST.CDS.687, Bacteroides_fragilis_str_3397_T10.RAST.CDS.4631, Bacteroides_fragilis_str_3397_T10.RAST.CDS.1533, Bacteroides_fragilis_str_3397_T10.RAST.CDS.1530, Bacteroides_fragilis_str_3397_T10.RAST.CDS.3908, Bacteroides_fragilis_str_3397_T10.RAST.CDS.1889, Bacteroides_fragilis_str_3397_T10.RAST.CDS.2120, Bacteroides_fragilis_str_3397_T10.RAST.CDS.5066